Organism: Poecilia reticulata. Proteins placed by automatic annotation (unreviewed entries).

Other members. Genes: ENSPREG00000008008.1 (A0A3P9NQK0), ENSPREG00000008712.1 (A0A3P9NTE8), ENSPREG00000010768.1 (A0A3P9P2C2), ENSPREG00000010891.1 (A0A3P9P2X1), ENSPREG00000012578.1 (A0A3P9P9S1), ENSPREG00000017108.1 (A0A3P9PUK7)

Pathway: protein sumoylation (protein modification) in Poecilia reticulata.
